Selenocompound metabolism - Tepidibacter aestuarii
KEGG pathway teb00450
Organism: Tepidibacter aestuarii (Prokaryotes > Bacteria > Clostridia > Tepidibacter)
Derived from the reference map by orthology, which does not show that the pathway is active here.
Class: Metabolism > Metabolism of other amino acids

Reactions:
  L-Selenocysteine => L-Alanine + Hydrogen selenide. L-Selenocysteine + Reduced acceptor <=> Hydrogen selenide + L-Alanine + Acceptor (R03599, EC 4.4.1.16). Catalysed by cysteine desulfurase / selenocysteine lyase: sufS (T8CH_2909).
  Hydrogen selenide => Selenophosphoric acid. ATP + Hydrogen selenide + H2O <=> AMP + Selenophosphoric acid + Orthophosphate (R03595, EC 2.7.9.3). Catalysed by selenide, water dikinase: selD (T8CH_2321).
  L-Seryl-tRNA(Sec) + Selenophosphoric acid => L-Selenocysteinyl-tRNA(Sec). L-Seryl-tRNA(Sec) + Selenophosphoric acid <=> L-Selenocysteinyl-tRNA(Sec) + Orthophosphate (R08219, EC 2.9.1.1). Catalysed by L-seryl-tRNA(Ser) seleniumtransferase: selA (T8CH_2320).
  Selenate => Adenylyl selenate. ATP + Selenate <=> Diphosphate + Adenylyl selenate (R04929, EC 2.7.7.4). Catalysed by sulfate adenylyltransferase subunit 1: T8CH_2744; sulfate adenylyltransferase subunit 2: T8CH_2745.
  L-Selenocystathionine => Selenohomocysteine. L-Selenocystathionine + H2O <=> Selenohomocysteine + Ammonia + Pyruvate (R04941, EC 4.4.1.13). Catalysed by cysteine-S-conjugate beta-lyase: patB (T8CH_0496), patB (T8CH_2731), patB (T8CH_3072).
  Selenohomocysteine => L-Selenomethionine. Selenohomocysteine + 5-Methyltetrahydropteroyltri-L-glutamate <=> L-Selenomethionine + Tetrahydropteroyltri-L-glutamate (R09365, EC 2.1.1.13). Catalysed by 5-methyltetrahydrofolate--homocysteine methyltransferase: metH (T8CH_0383).
  L-Selenomethionine => Methaneselenol. L-Selenomethionine + H2O <=> Methaneselenol + Ammonia + 2-Oxobutanoate (R04770, EC 4.4.1.11). Catalysed by methionine-gamma-lyase: megL (T8CH_1526), T8CH_2574.
  L-Selenomethionine => Selenomethionyl-tRNA(Met). ATP + L-Selenomethionine + tRNA(Met) <=> AMP + Diphosphate + Selenomethionyl-tRNA(Met) (R04773, EC 6.1.1.10). Catalysed by methionyl-tRNA synthetase: metS (T8CH_3284).
  Selenite => Hydrogen selenide. Hydrogen selenide + 3 NADP+ + 3 H2O <=> Selenite + 3 NADPH + 5 H+ (R03596, EC 1.8.1.9). Catalysed by thioredoxin reductase (NADPH): trxB_1 (T8CH_2893), trxB (T8CH_3296).
  Methylselenic acid => Methaneselenol. 2 NADPH + 2 H+ + Methylselenic acid <=> 2 NADP+ + 2 H2O + Methaneselenol (R09372, EC 1.8.1.9). Catalysed by thioredoxin reductase (NADPH): trxB_1, trxB.
